Protein modification > phosphorylation > CMGC protein kinase superfamily > protein kinase (STN)
Petunia axillaris, MapMan bin assignment (PLAZA 5.0)

Identifier: 18.4.3.8
Parent bin: Protein modification > phosphorylation > CMGC protein kinase superfamily

Genes assigned to this bin (2):
- Peaxi162Scf00004g00138
- Peaxi162Scf00146g01123
